# Glyoxylate and dicarboxylate metabolism - Chlamydotis macqueenii (Macqueen's bustard)
KEGG pathway cmac00630
Organism: Chlamydotis macqueenii (Macqueen's bustard) (Eukaryotes > Animals > Birds > other Neoaves)
Genes are placed on KEGG's reference pathway by orthology. The organism may not use every step.
Class: Metabolism > Carbohydrate metabolism

Photorespiration (module M00532, partly present):
1. D-Ribulose 1,5-bisphosphate => 2-Phosphoglycolate + 3-Phospho-D-glycerate. Reaction R03140. No gene is listed for this step.
2. 2-Phosphoglycolate => Glycolate. Reaction R01334. No gene is listed for this step.
3. Glycolate + Oxygen <=> Glyoxylate + Hydrogen peroxide (R00475, EC 1.1.3.15). Catalysed by (S)-2-hydroxy-acid oxidase: HAO2 (104476512), HAO1 (104476911).
4. Hydrogen peroxide => Oxygen. 2 Hydrogen peroxide <=> Oxygen + 2 H2O (R00009, EC 1.11.1.6). Catalysed by catalase: CAT (104481676).
5. From the product of step 3: Glyoxylate + L-Glutamate => 2-Oxoglutarate + Glycine. Glycine + 2-Oxoglutarate <=> Glyoxylate + L-Glutamate (R00372, EC 2.6.1.44). Catalysed by alanine-glyoxylate transaminase / serine-glyoxylate transaminase / serine-pyruvate transaminase: AGXT (104479900).
* Alternative to step 5: Glyoxylate => Glycine. L-Alanine + Glyoxylate <=> Pyruvate + Glycine (R00369, EC 2.6.1.44). Catalysed by alanine-glyoxylate transaminase / serine-glyoxylate transaminase / serine-pyruvate transaminase: AGXT.
6. Glycine => L-Serine. 5,10-Methylenetetrahydrofolate + Glycine + H2O <=> Tetrahydrofolate + L-Serine (R00945, EC 2.1.2.1). Catalysed by glycine hydroxymethyltransferase: SHMT1 (104479037).
7. L-Serine + Glyoxylate <=> Hydroxypyruvate + Glycine (R00588, EC 2.6.1.45). Catalysed by alanine-glyoxylate transaminase / serine-glyoxylate transaminase / serine-pyruvate transaminase: AGXT.
8. Hydroxypyruvate => D-Glycerate. D-Glycerate + NAD+ <=> Hydroxypyruvate + NADH + H+ (R01388, EC 1.1.1.81). Catalysed by glyoxylate/hydroxypyruvate reductase: GRHPR (104479797). Alternatively: D-Glycerate + NADP+ <=> Hydroxypyruvate + NADPH + H+ (R01392, EC 1.1.1.79, 1.1.1.81). Catalysed by glyoxylate/hydroxypyruvate reductase: GRHPR.
9. D-Glycerate => 3-Phospho-D-glycerate. Reaction R01514. No gene is listed for this step.
10. From the product of step 7: Glycine => Ammonia. Glycine + Tetrahydrofolate + NAD+ <=> 5,10-Methylenetetrahydrofolate + Ammonia + CO2 + NADH + H+ (R01221, EC 1.4.1.27). Catalysed by glycine cleavage system P protein (glycine dehydrogenase): GLDC (104479625); dihydrolipoyl dehydrogenase: DLD (104486881); glycine cleavage system H protein: GCSH (104478355).

Propanoyl-CoA metabolism, propanoyl-CoA => succinyl-CoA (module M00741, partly present):
1. Propanoyl-CoA => (S)-Methylmalonyl-CoA. ATP + Propanoyl-CoA + HCO3- <=> ADP + Orthophosphate + (S)-Methylmalonyl-CoA (R01859, EC 6.4.1.3). Catalysed by propionyl-CoA carboxylase beta subunit: PCCB (104478683).
2. (S)-Methylmalonyl-CoA => (R)-Methylmalonyl-CoA. (R)-Methylmalonyl-CoA <=> (S)-Methylmalonyl-CoA (R02765, EC 5.1.99.1). Catalysed by methylmalonyl-CoA/ethylmalonyl-CoA epimerase: MCEE (104475284).
3. (R)-Methylmalonyl-CoA <=> Succinyl-CoA (R00833, EC 5.4.99.2). Catalysed by methylmalonyl-CoA mutase: MMUT (104479877).

Further reactions:
* Acetyl-CoA => Acetoacetyl-CoA. 2 Acetyl-CoA <=> CoA + Acetoacetyl-CoA (R00238, EC 2.3.1.9). Catalysed by acetyl-CoA C-acetyltransferase: ACAT1 (104478866), ACAT2 (104476749).
* (2S)-Ethylmalonyl-CoA <=> (2R)-Ethylmalonyl-CoA (R09979, EC 5.1.99.1). Catalysed by methylmalonyl-CoA/ethylmalonyl-CoA epimerase: MCEE.
* Citrate <=> cis-Aconitate. Citrate <=> cis-Aconitate + H2O (R01325, EC 4.2.1.3). Catalysed by aconitate hydratase: ACO2 (104473989), ACO1 (104473485).
* cis-Aconitate <=> Isocitrate. Isocitrate <=> cis-Aconitate + H2O (R01900, EC 4.2.1.3). Catalysed by aconitate hydratase: ACO2, ACO1.
* (S)-Malate <=> Oxaloacetate. (S)-Malate + NAD+ <=> Oxaloacetate + NADH + H+ (R00342, EC 1.1.1.37). Catalysed by malate dehydrogenase: MDH1 (104474172); malate dehydrogenase: MDH2 (104486060).
* Glycolate <=> Glyoxylate. Glycolate + NADP+ <=> Glyoxylate + NADPH + H+ (R00465, EC 1.1.1.79). Catalysed by glyoxylate/hydroxypyruvate reductase: GRHPR.
* L-Glutamate => L-Glutamine. ATP + L-Glutamate + Ammonia <=> ADP + Orthophosphate + L-Glutamine (R00253, EC 6.3.1.2). Catalysed by glutamine synthetase: GLUL (104479947), 104480411.
* Hydroxypyruvate <=> 2-Hydroxy-3-oxopropanoate (R01394, EC 5.3.1.22). Catalysed by hydroxypyruvate isomerase: HYI (104480024).
* D-Glycerate => 2-Phospho-D-glycerate. D-Glycerate + ATP <=> 2-Phospho-D-glycerate + ADP (R08572, EC 2.7.1.165). Catalysed by glycerate 2-kinase: GLYCTK (104484625).
* Acetate => Acetyl-CoA. ATP + Acetate + CoA <=> AMP + Diphosphate + Acetyl-CoA (R00235, EC 6.2.1.1). Catalysed by acetyl-CoA synthetase: ACSS2 (104483704), 104480191, ACSS1 (104476335).
* 4-Hydroxy-2-oxoglutarate <=> Pyruvate + Glyoxylate (R00470, EC 4.1.3.16). Catalysed by 4-hydroxy-2-oxoglutarate aldolase: HOGA1 (104486380).

Compounds on the reference map, across all species:
Oxygen; CO2; Ammonia; Pyruvate; Acetyl-CoA; L-Glutamate; 2-Oxoglutarate; Hydrogen peroxide; Acetate; Oxaloacetate; Glycine; Succinate; Glyoxylate; Formate; L-Glutamine; L-Serine; Succinyl-CoA; Propanoyl-CoA; Glycerone phosphate; Butanoyl-CoA; (S)-Malate; Citrate; Glycolate; Hydroxypyruvate; 3-Phospho-D-glycerate; Oxalate; D-Glycerate; Glycolaldehyde; Isocitrate; Oxalyl-CoA; Acetoacetyl-CoA; cis-Aconitate; meso-Tartaric acid; 2-Phospho-D-glycerate; (S)-Methylmalonyl-CoA; Formyl-CoA; Crotonoyl-CoA; Pentanoyl-CoA; (R,R)-Tartaric acid; Dihydroxyfumarate; 2-Phosphoglycolate; 4-Hydroxy-2-oxoglutarate; 2-Hydroxy-3-oxopropanoate; D-Ribulose 1,5-bisphosphate; (R)-Methylmalonyl-CoA; Ethylene glycol; Mesaconate; 3-Ethylmalate; 3-Oxalomalate; 3-Propylmalate; Formyl phosphate; 2-Hydroxy-3-oxoadipate; 2-Hydroxy-3-oxosuccinate; trans-2,3-Epoxysuccinate; (R)-3-Hydroxybutanoyl-CoA; L-threo-3-Methylaspartate; L-Malyl-CoA; L-erythro-3-Methylmalyl-CoA; 2-Methylfumaryl-CoA; N-Formylderivatives; (2S)-Ethylmalonyl-CoA; (2S)-Methylsuccinyl-CoA; (2R)-Ethylmalonyl-CoA; D-Ribulose 1-phosphate

Related pathways:
* Glycolysis / Gluconeogenesis; Citrate cycle (TCA cycle); Pentose phosphate pathway; Ascorbate and aldarate metabolism; Fatty acid degradation; Purine metabolism; Alanine, aspartate and glutamate metabolism; Glycine, serine and threonine metabolism; Pyruvate metabolism; Vitamin B6 metabolism; Nitrogen metabolism
